A KEGG organism pathway
Organism: Garra rufa (doctor fish) (Eukaryotes > Animals > Fishes > Cypriniformes) (part 2 of 4)
Derived from the reference map by orthology, which does not show that the pathway is active here.

## Genes
  141285078: U4 spliceosomal RNA [K14278]
  141285081: U4 spliceosomal RNA [K14278]
  141285086: U4 spliceosomal RNA [K14278]
  141285090: U4 spliceosomal RNA [K14278]
  141285097: U4 spliceosomal RNA [K14278]
  141285110: U4 spliceosomal RNA [K14278]
  141285117: U4 spliceosomal RNA [K14278]
  141285123: U4 spliceosomal RNA [K14278]
  141285129: U4 spliceosomal RNA [K14278]
  141285136: U4 spliceosomal RNA [K14278]
  141285150: U4 spliceosomal RNA [K14278]
  141285156: U4 spliceosomal RNA [K14278]
  141285163: U4 spliceosomal RNA [K14278]
  141285170: U4 spliceosomal RNA [K14278]
  141285178: U4 spliceosomal RNA [K14278]
  141285185: U4 spliceosomal RNA [K14278]
  141285193: U4 spliceosomal RNA [K14278]
  141285201: U4 spliceosomal RNA [K14278]
  141285207: U4 spliceosomal RNA [K14278]
  141285215: U4 spliceosomal RNA [K14278]
  141285228: U4 spliceosomal RNA [K14278]
  141285236: U4 spliceosomal RNA [K14278]
  141285245: U4 spliceosomal RNA [K14278]
  141285251: U4 spliceosomal RNA [K14278]
  141285258: U4 spliceosomal RNA [K14278]
  141285266: U4 spliceosomal RNA [K14278]
  141285273: U4 spliceosomal RNA [K14278]
  141285281: U4 spliceosomal RNA [K14278]
  141285288: U4 spliceosomal RNA [K14278]
  141285296: U4 spliceosomal RNA [K14278]
  141285311: U4 spliceosomal RNA [K14278]
  141285319: U4 spliceosomal RNA [K14278]
  141285327: U4 spliceosomal RNA [K14278]
  141285333: U4 spliceosomal RNA [K14278]
  141285341: U4 spliceosomal RNA [K14278]
  141285349: U4 spliceosomal RNA [K14278]
  141285372: U4 spliceosomal RNA [K14278]
  141285379: U4 spliceosomal RNA [K14278]
  141285392: U4 spliceosomal RNA [K14278]
  141285399: U4 spliceosomal RNA [K14278]
  141285405: U4 spliceosomal RNA [K14278]
  141285410: U4 spliceosomal RNA [K14278]
  141285418: U4 spliceosomal RNA [K14278]
  141285423: U4 spliceosomal RNA [K14278]
  141285428: U4 spliceosomal RNA [K14278]
  141285435: U4 spliceosomal RNA [K14278]
  141285443: U4 spliceosomal RNA [K14278]
  141285450: U4 spliceosomal RNA [K14278]
  141285466: U4 spliceosomal RNA [K14278]
  141285473: U4 spliceosomal RNA [K14278]
  141285481: U4 spliceosomal RNA [K14278]
  141285487: U4 spliceosomal RNA [K14278]
  141285495: U4 spliceosomal RNA [K14278]
  141285503: U4 spliceosomal RNA [K14278]
  141285505: U4 spliceosomal RNA [K14278]
  141285514: U4 spliceosomal RNA [K14278]
  141285517: U4 spliceosomal RNA [K14278]
  141285525: U4 spliceosomal RNA [K14278]
  141285529: U4 spliceosomal RNA [K14278]
  141285536: U4 spliceosomal RNA [K14278]
  141285541: U4 spliceosomal RNA [K14278]
  141285547: U4 spliceosomal RNA [K14278]
  141285553: U4 spliceosomal RNA [K14278]
  141285565: U4 spliceosomal RNA [K14278]
  141285569: U4 spliceosomal RNA [K14278]
  141285577: U4 spliceosomal RNA [K14278]
  141285580: U4 spliceosomal RNA [K14278]
  141285583: U4 spliceosomal RNA [K14278]
  141285584: U4 spliceosomal RNA [K14278]
  141285585: U4 spliceosomal RNA [K14278]
  141285586: U4 spliceosomal RNA [K14278]
  141285587: U4 spliceosomal RNA [K14278]
  141285588: U4 spliceosomal RNA [K14278]
  141285589: U4 spliceosomal RNA [K14278]
  141285590: U4 spliceosomal RNA [K14278]
  141285591: U4 spliceosomal RNA [K14278]
  141285592: U4 spliceosomal RNA [K14278]
  141285593: U4 spliceosomal RNA [K14278]
  141285594: U4 spliceosomal RNA [K14278]
  141285595: U4 spliceosomal RNA [K14278]
  141285596: U4 spliceosomal RNA [K14278]
  141285597: U4 spliceosomal RNA [K14278]
  141285598: U4 spliceosomal RNA [K14278]
  141285599: U4 spliceosomal RNA [K14278]
  141285600: U4 spliceosomal RNA [K14278]
  141285601: U4 spliceosomal RNA [K14278]
  141285603: U4 spliceosomal RNA [K14278]
  141285604: U4 spliceosomal RNA [K14278]
  141285605: U4 spliceosomal RNA [K14278]
  141285606: U4 spliceosomal RNA [K14278]
  141285607: U4 spliceosomal RNA [K14278]
  141285608: U4 spliceosomal RNA [K14278]
  141285609: U4 spliceosomal RNA [K14278]
  141285610: U4 spliceosomal RNA [K14278]
  141285611: U4 spliceosomal RNA [K14278]
  141285612: U4 spliceosomal RNA [K14278]
  141285613: U4 spliceosomal RNA [K14278]
  141285614: U4 spliceosomal RNA [K14278]
  141285615: U4 spliceosomal RNA [K14278]
  141285616: U4 spliceosomal RNA [K14278]
  141285617: U4 spliceosomal RNA [K14278]
  141285618: U4 spliceosomal RNA [K14278]
  141285619: U4 spliceosomal RNA [K14278]
  141285620: U4 spliceosomal RNA [K14278]
  141285621: U4 spliceosomal RNA [K14278]
  141285622: U4 spliceosomal RNA [K14278]
  141285623: U4 spliceosomal RNA [K14278]
  141285624: U4 spliceosomal RNA [K14278]
  141285625: U4 spliceosomal RNA [K14278]
  141285626: U4 spliceosomal RNA [K14278]
  141285627: U4 spliceosomal RNA [K14278]
  141285628: U4 spliceosomal RNA [K14278]
  141285629: U4 spliceosomal RNA [K14278]
  141285630: U4 spliceosomal RNA [K14278]
  141285631: U4 spliceosomal RNA [K14278]
  141285632: U4 spliceosomal RNA [K14278]
  141285633: U4 spliceosomal RNA [K14278]
  141285634: U4 spliceosomal RNA [K14278]
  141285636: U4 spliceosomal RNA [K14278]
  141285647: U4 spliceosomal RNA [K14278]
  141285658: U4 spliceosomal RNA [K14278]
  141285669: U4 spliceosomal RNA [K14278]
  141285691: U4 spliceosomal RNA [K14278]
  141285702: U4 spliceosomal RNA [K14278]
  141285713: U4 spliceosomal RNA [K14278]
  141285724: U4 spliceosomal RNA [K14278]
  141285735: U4 spliceosomal RNA [K14278]
  141285746: U4 spliceosomal RNA [K14278]
  141285757: U4 spliceosomal RNA [K14278]
  141285768: U4 spliceosomal RNA [K14278]
  141285779: U4 spliceosomal RNA [K14278]
  141285790: U4 spliceosomal RNA [K14278]
  141285812: U4 spliceosomal RNA [K14278]
  141285823: U4 spliceosomal RNA [K14278]
  141285834: U4 spliceosomal RNA [K14278]
  141285845: U4 spliceosomal RNA [K14278]
  141285856: U4 spliceosomal RNA [K14278]
  141285867: U4 spliceosomal RNA [K14278]
  141285878: U4 spliceosomal RNA [K14278]
  141285889: U4 spliceosomal RNA [K14278]
  141285900: U4 spliceosomal RNA [K14278]
  141285911: U4 spliceosomal RNA [K14278]
  141285934: U4 spliceosomal RNA [K14278]
  141285945: U4 spliceosomal RNA [K14278]
  141285956: U4 spliceosomal RNA [K14278]
  141285967: U4 spliceosomal RNA [K14278]
  141285978: U4 spliceosomal RNA [K14278]
  141285989: U4 spliceosomal RNA [K14278]
  141286000: U4 spliceosomal RNA [K14278]
  141286011: U4 spliceosomal RNA [K14278]
  141286022: U4 spliceosomal RNA [K14278]
  141286033: U4 spliceosomal RNA [K14278]
  141286055: U4 spliceosomal RNA [K14278]
  141286066: U4 spliceosomal RNA [K14278]
  141286077: U4 spliceosomal RNA [K14278]
  141286088: U4 spliceosomal RNA [K14278]
  141286089: U4 spliceosomal RNA [K14278]
  141286100: U4 spliceosomal RNA [K14278]
  141286102: U4 spliceosomal RNA [K14278]
  141286122: U4 spliceosomal RNA [K14278]
  141286133: U4 spliceosomal RNA [K14278]
  141286144: U4 spliceosomal RNA [K14278]
  141286155: U4 spliceosomal RNA [K14278]
  141286166: U4 spliceosomal RNA [K14278]
  141286188: U4 spliceosomal RNA [K14278]
  141286199: U4 spliceosomal RNA [K14278]
  141286210: U4 spliceosomal RNA [K14278]
  141286221: U4 spliceosomal RNA [K14278]
  141286232: U4 spliceosomal RNA [K14278]
  141286243: U4 spliceosomal RNA [K14278]
  141286254: U4 spliceosomal RNA [K14278]
  141286266: U4 spliceosomal RNA [K14278]
  141286277: U4 spliceosomal RNA [K14278]
  141286288: U4 spliceosomal RNA [K14278]
  141286310: U4 spliceosomal RNA [K14278]
  141286321: U4 spliceosomal RNA [K14278]
  141286332: U4 spliceosomal RNA [K14278]
  141286343: U4 spliceosomal RNA [K14278]
  141286354: U4 spliceosomal RNA [K14278]
  141286365: U4 spliceosomal RNA [K14278]
  141286376: U4 spliceosomal RNA [K14278]
  141286387: U4 spliceosomal RNA [K14278]
  141286398: U4 spliceosomal RNA [K14278]
  141286409: U4 spliceosomal RNA [K14278]
  141286432: U4 spliceosomal RNA [K14278]
  141286443: U4 spliceosomal RNA [K14278]
  141286454: U4 spliceosomal RNA [K14278]
  141286465: U4 spliceosomal RNA [K14278]
  141286474: U4 spliceosomal RNA [K14278]
  141286481: U4 spliceosomal RNA [K14278]
  141286489: U4 spliceosomal RNA [K14278]
  141286495: U4 spliceosomal RNA [K14278]
  141286497: U4 spliceosomal RNA [K14278]
  141286498: U4 spliceosomal RNA [K14278]
  141286511: U4 spliceosomal RNA [K14278]
  141286515: U4 spliceosomal RNA [K14278]
  141286520: U4 spliceosomal RNA [K14278]
  141286527: U4 spliceosomal RNA [K14278]
  141286534: U4 spliceosomal RNA [K14278]
  141286542: U4 spliceosomal RNA [K14278]
  141286549: U4 spliceosomal RNA [K14278]
  141286557: U4 spliceosomal RNA [K14278]
  141286561: U4 spliceosomal RNA [K14278]
  141286569: U4 spliceosomal RNA [K14278]
  141286583: U4 spliceosomal RNA [K14278]
  141286589: U4 spliceosomal RNA [K14278]
  141286596: U4 spliceosomal RNA [K14278]
  141286602: U4 spliceosomal RNA [K14278]
  141286607: U4 spliceosomal RNA [K14278]
  141286615: U4 spliceosomal RNA [K14278]
  141286621: U4 spliceosomal RNA [K14278]
  141286625: U4 spliceosomal RNA [K14278]
  141286628: U4 spliceosomal RNA [K14278]
  141286635: U4 spliceosomal RNA [K14278]
  141286646: U4 spliceosomal RNA [K14278]
  141286651: U4 spliceosomal RNA [K14278]
  141286657: U4 spliceosomal RNA [K14278]
  141286662: U4 spliceosomal RNA [K14278]
  141286669: U4 spliceosomal RNA [K14278]
  141286674: U4 spliceosomal RNA [K14278]
  141286679: U4 spliceosomal RNA [K14278]
  141286685: U4 spliceosomal RNA [K14278]
  141286691: U4 spliceosomal RNA [K14278]
  141286694: U4 spliceosomal RNA [K14278]
  141286719: U4 spliceosomal RNA [K14278]
  141286723: U4 spliceosomal RNA [K14278]
  141286724: U4 spliceosomal RNA [K14278]
  141286728: U4 spliceosomal RNA [K14278]
  141286734: U4 spliceosomal RNA [K14278]
  141286741: U4 spliceosomal RNA [K14278]
  141286748: U4 spliceosomal RNA [K14278]
  141286755: U4 spliceosomal RNA [K14278]
  141286768: U4 spliceosomal RNA [K14278]
  141286773: U4 spliceosomal RNA [K14278]
  141286780: U4 spliceosomal RNA [K14278]
  141286787: U4 spliceosomal RNA [K14278]
  141286795: U4 spliceosomal RNA [K14278]
  141286803: U4 spliceosomal RNA [K14278]
  141289051: U4 spliceosomal RNA [K14278]
  141289052: U4 spliceosomal RNA [K14278]
  141289053: U4 spliceosomal RNA [K14278]
  141289054: U4 spliceosomal RNA [K14278]
  141289055: U4 spliceosomal RNA [K14278]
  141289057: U4 spliceosomal RNA [K14278]
  141289058: U4 spliceosomal RNA [K14278]
  141289059: U4 spliceosomal RNA [K14278]
  141289060: U4 spliceosomal RNA [K14278]
  141289061: U4 spliceosomal RNA [K14278]
  141289062: U4 spliceosomal RNA [K14278]
  141289063: U4 spliceosomal RNA [K14278]
  141289064: U4 spliceosomal RNA [K14278]
  141289065: U4 spliceosomal RNA [K14278]
  141289076: U4 spliceosomal RNA [K14278]
  141289077: U4 spliceosomal RNA [K14278]
  141289081: U4 spliceosomal RNA [K14278]
  141289082: U4 spliceosomal RNA [K14278]
  141289083: U4 spliceosomal RNA [K14278]
  141289084: U4 spliceosomal RNA [K14278]
  141289085: U4 spliceosomal RNA [K14278]
  141289086: U4 spliceosomal RNA [K14278]
  141289087: U4 spliceosomal RNA [K14278]
  141289088: U4 spliceosomal RNA [K14278]
  141289089: U4 spliceosomal RNA [K14278]
  141289091: U4 spliceosomal RNA [K14278]
  141289093: U4 spliceosomal RNA [K14278]
  141289094: U4 spliceosomal RNA [K14278]
  141289095: U4 spliceosomal RNA [K14278]
  141289096: U4 spliceosomal RNA [K14278]
  141289097: U4 spliceosomal RNA [K14278]
  141294338: U4 spliceosomal RNA [K14278]
  141302219: U4 spliceosomal RNA [K14278]
  141303739: U4 spliceosomal RNA [K14278]
  141303740: U4 spliceosomal RNA [K14278]
  141303741: U4 spliceosomal RNA [K14278]
  141303742: U4 spliceosomal RNA [K14278]
  141303744: U4 spliceosomal RNA [K14278]
  141303745: U4 spliceosomal RNA [K14278]
  141303747: U4 spliceosomal RNA [K14278]
  141303748: U4 spliceosomal RNA [K14278]
  141303749: U4 spliceosomal RNA [K14278]
  141303750: U4 spliceosomal RNA [K14278]
  141303751: U4 spliceosomal RNA [K14278]
  141303752: U4 spliceosomal RNA [K14278]
  141303753: U4 spliceosomal RNA [K14278]
  141303754: U4 spliceosomal RNA [K14278]
  141303756: U4 spliceosomal RNA [K14278]
  141303758: U4 spliceosomal RNA [K14278]
  141303759: U4 spliceosomal RNA [K14278]
  141303760: U4 spliceosomal RNA [K14278]
  141303761: U4 spliceosomal RNA [K14278]
  141303762: U4 spliceosomal RNA [K14278]
  141303763: U4 spliceosomal RNA [K14278]
  141303764: U4 spliceosomal RNA [K14278]
  141303765: U4 spliceosomal RNA [K14278]
  141303766: U4 spliceosomal RNA [K14278]
  141303769: U4 spliceosomal RNA [K14278]
  141303770: U4 spliceosomal RNA [K14278]
  141303771: U4 spliceosomal RNA [K14278]
  141303772: U4 spliceosomal RNA [K14278]
  141303773: U4 spliceosomal RNA [K14278]
  141303775: U4 spliceosomal RNA [K14278]
  141303776: U4 spliceosomal RNA [K14278]
  141303777: U4 spliceosomal RNA [K14278]
  141303778: U4 spliceosomal RNA [K14278]
  141303780: U4 spliceosomal RNA [K14278]
  141303782: U4 spliceosomal RNA [K14278]
  141303783: U4 spliceosomal RNA [K14278]
  141303784: U4 spliceosomal RNA [K14278]
  141303785: U4 spliceosomal RNA [K14278]
  141303786: U4 spliceosomal RNA [K14278]
  141303787: U4 spliceosomal RNA [K14278]
  141303788: U4 spliceosomal RNA [K14278]
  141303789: U4 spliceosomal RNA [K14278]
  141307804: U4 spliceosomal RNA [K14278]
  141307805: U4 spliceosomal RNA [K14278]
  141307807: U4 spliceosomal RNA [K14278]
  141307808: U4 spliceosomal RNA [K14278]
  141307810: U4 spliceosomal RNA [K14278]
  141307811: U4 spliceosomal RNA [K14278]
  141307812: U4 spliceosomal RNA [K14278]
  141307813: U4 spliceosomal RNA [K14278]
  141307814: U4 spliceosomal RNA [K14278]
  141307815: U4 spliceosomal RNA [K14278]
  141307816: U4 spliceosomal RNA [K14278]
  141307818: U4 spliceosomal RNA [K14278]
  141307819: U4 spliceosomal RNA [K14278]
  141307820: U4 spliceosomal RNA [K14278]
  141307822: U4 spliceosomal RNA [K14278]
  141307823: U4 spliceosomal RNA [K14278]
  141307824: U4 spliceosomal RNA [K14278]
  141307825: U4 spliceosomal RNA [K14278]
  141307826: U4 spliceosomal RNA [K14278]
  141307827: U4 spliceosomal RNA [K14278]
  141307829: U4 spliceosomal RNA [K14278]
  141307830: U4 spliceosomal RNA [K14278]
  141307831: U4 spliceosomal RNA [K14278]
  141307832: U4 spliceosomal RNA [K14278]
  141307834: U4 spliceosomal RNA [K14278]
  141307835: U4 spliceosomal RNA [K14278]
  141307836: U4 spliceosomal RNA [K14278]
  141307837: U4 spliceosomal RNA [K14278]
  141307838: U4 spliceosomal RNA [K14278]
  141307840: U4 spliceosomal RNA [K14278]
  141307841: U4 spliceosomal RNA [K14278]
  141307842: U4 spliceosomal RNA [K14278]
  141307843: U4 spliceosomal RNA [K14278]
  141307844: U4 spliceosomal RNA [K14278]
  141307846: U4 spliceosomal RNA [K14278]
  141307847: U4 spliceosomal RNA [K14278]
  141307848: U4 spliceosomal RNA [K14278]
  141307849: U4 spliceosomal RNA [K14278]
  141307851: U4 spliceosomal RNA [K14278]
  141307852: U4 spliceosomal RNA [K14278]
  141307853: U4 spliceosomal RNA [K14278]
  141307854: U4 spliceosomal RNA [K14278]
  141307855: U4 spliceosomal RNA [K14278]
  141307856: U4 spliceosomal RNA [K14278]
  141307858: U4 spliceosomal RNA [K14278]
  141307859: U4 spliceosomal RNA [K14278]
  141307860: U4 spliceosomal RNA [K14278]
  141307862: U4 spliceosomal RNA [K14278]
  141307863: U4 spliceosomal RNA [K14278]
  141307865: U4 spliceosomal RNA [K14278]
  141307866: U4 spliceosomal RNA [K14278]
  141307867: U4 spliceosomal RNA [K14278]
  141307868: U4 spliceosomal RNA [K14278]
  141307869: U4 spliceosomal RNA [K14278]
  141307871: U4 spliceosomal RNA [K14278]
  141307873: U4 spliceosomal RNA [K14278]
  141307874: U4 spliceosomal RNA [K14278]
  141307875: U4 spliceosomal RNA [K14278]
  141307876: U4 spliceosomal RNA [K14278]
  141307877: U4 spliceosomal RNA [K14278]
  141307878: U4 spliceosomal RNA [K14278]
  141307879: U4 spliceosomal RNA [K14278]
  141307880: U4 spliceosomal RNA [K14278]
  141307881: U4 spliceosomal RNA [K14278]
  141307884: U4 spliceosomal RNA [K14278]
  141307885: U4 spliceosomal RNA [K14278]
  141307886: U4 spliceosomal RNA [K14278]
  141307887: U4 spliceosomal RNA [K14278]
  141307888: U4 spliceosomal RNA [K14278]
  141307889: U4 spliceosomal RNA [K14278]
  141307890: U4 spliceosomal RNA [K14278]
  141307891: U4 spliceosomal RNA [K14278]
  141307892: U4 spliceosomal RNA [K14278]
  141307893: U4 spliceosomal RNA [K14278]
  141307896: U4 spliceosomal RNA [K14278]
  141307897: U4 spliceosomal RNA [K14278]
  141307898: U4 spliceosomal RNA [K14278]
  141307899: U4 spliceosomal RNA [K14278]
  141307900: U4 spliceosomal RNA [K14278]
  141307901: U4 spliceosomal RNA [K14278]
  141307902: U4 spliceosomal RNA [K14278]
  141307903: U4 spliceosomal RNA [K14278]
  141307904: U4 spliceosomal RNA [K14278]
  141307906: U4 spliceosomal RNA [K14278]
  141307908: U4 spliceosomal RNA [K14278]
  141307909: U4 spliceosomal RNA [K14278]
  141307910: U4 spliceosomal RNA [K14278]
  141307911: U4 spliceosomal RNA [K14278]
  141307912: U4 spliceosomal RNA [K14278]
  141307913: U4 spliceosomal RNA [K14278]
  141307914: U4 spliceosomal RNA [K14278]
  141307915: U4 spliceosomal RNA [K14278]
  141307917: U4 spliceosomal RNA [K14278]
  141307918: U4 spliceosomal RNA [K14278]
  141307920: U4 spliceosomal RNA [K14278]
  141307921: U4 spliceosomal RNA [K14278]
  141307922: U4 spliceosomal RNA [K14278]
  141307923: U4 spliceosomal RNA [K14278]
  141307924: U4 spliceosomal RNA [K14278]
  141307925: U4 spliceosomal RNA [K14278]
  141307926: U4 spliceosomal RNA [K14278]
  141307928: U4 spliceosomal RNA [K14278]
  141307929: U4 spliceosomal RNA [K14278]
  141307932: U4 spliceosomal RNA [K14278]
  141307933: U4 spliceosomal RNA [K14278]
  141307934: U4 spliceosomal RNA [K14278]
  141307935: U4 spliceosomal RNA [K14278]
  141307936: U4 spliceosomal RNA [K14278]
  141307937: U4 spliceosomal RNA [K14278]
  141307939: U4 spliceosomal RNA [K14278]
  141307940: U4 spliceosomal RNA [K14278]
  141307941: U4 spliceosomal RNA [K14278]
  141307942: U4 spliceosomal RNA [K14278]
  141307944: U4 spliceosomal RNA [K14278]
  141307945: U4 spliceosomal RNA [K14278]
  141307946: U4 spliceosomal RNA [K14278]
  141307947: U4 spliceosomal RNA [K14278]
  141307948: U4 spliceosomal RNA [K14278]
  141307950: U4 spliceosomal RNA [K14278]
  141307951: U4 spliceosomal RNA [K14278]
  141307952: U4 spliceosomal RNA [K14278]
  141307953: U4 spliceosomal RNA [K14278]
  141307954: U4 spliceosomal RNA [K14278]
  141307956: U4 spliceosomal RNA [K14278]
  141307957: U4 spliceosomal RNA [K14278]
  141311033: U4 spliceosomal RNA [K14278]
  141311035: U4 spliceosomal RNA [K14278]
  141311036: U4 spliceosomal RNA [K14278]
  141311037: U4 spliceosomal RNA [K14278]
  141311038: U4 spliceosomal RNA [K14278]
  141311039: U4 spliceosomal RNA [K14278]
  141311040: U4 spliceosomal RNA [K14278]
  141311041: U4 spliceosomal RNA [K14278]
  141311042: U4 spliceosomal RNA [K14278]
  141311043: U4 spliceosomal RNA [K14278]
  141311046: U4 spliceosomal RNA [K14278]
  141311047: U4 spliceosomal RNA [K14278]
  141311048: U4 spliceosomal RNA [K14278]
  141311049: U4 spliceosomal RNA [K14278]
  141311050: U4 spliceosomal RNA [K14278]
  141311052: U4 spliceosomal RNA [K14278]
  141311053: U4 spliceosomal RNA [K14278]
  141311054: U4 spliceosomal RNA [K14278]
  141311055: U4 spliceosomal RNA [K14278]
  141311057: U4 spliceosomal RNA [K14278]
  141311059: U4 spliceosomal RNA [K14278]
  141311060: U4 spliceosomal RNA [K14278]
  141311061: U4 spliceosomal RNA [K14278]
  141311062: U4 spliceosomal RNA [K14278]
  141311063: U4 spliceosomal RNA [K14278]
  141311064: U4 spliceosomal RNA [K14278]
  141311065: U4 spliceosomal RNA [K14278]
  141311066: U4 spliceosomal RNA [K14278]
  141311068: U4 spliceosomal RNA [K14278]
  141311069: U4 spliceosomal RNA [K14278]
  141311071: U4 spliceosomal RNA [K14278]
  141311072: U4 spliceosomal RNA [K14278]
  141311073: U4 spliceosomal RNA [K14278]
  141311074: U4 spliceosomal RNA [K14278]
  141311075: U4 spliceosomal RNA [K14278]
  141311076: U4 spliceosomal RNA [K14278]
  141311077: U4 spliceosomal RNA [K14278]
  141311079: U4 spliceosomal RNA [K14278]
  141311080: U4 spliceosomal RNA [K14278]
  141311081: U4 spliceosomal RNA [K14278]
  141311083: U4 spliceosomal RNA [K14278]
  141311084: U4 spliceosomal RNA [K14278]
  141311085: U4 spliceosomal RNA [K14278]
  141311086: U4 spliceosomal RNA [K14278]
  141311087: U4 spliceosomal RNA [K14278]
  141311088: U4 spliceosomal RNA [K14278]
  141311091: U4 spliceosomal RNA [K14278]
  141311092: U4 spliceosomal RNA [K14278]
  141311093: U4 spliceosomal RNA [K14278]
  141311094: U4 spliceosomal RNA [K14278]
  141311096: U4 spliceosomal RNA [K14278]
  141311097: U4 spliceosomal RNA [K14278]
  141311098: U4 spliceosomal RNA [K14278]
  141311099: U4 spliceosomal RNA [K14278]
  141311100: U4 spliceosomal RNA [K14278]
  141311102: U4 spliceosomal RNA [K14278]
  141311103: U4 spliceosomal RNA [K14278]
  141311104: U4 spliceosomal RNA [K14278]
  141311105: U4 spliceosomal RNA [K14278]
  141311106: U4 spliceosomal RNA [K14278]
  141311108: U4 spliceosomal RNA [K14278]
  141311109: U4 spliceosomal RNA [K14278]
  141311110: U4 spliceosomal RNA [K14278]
  141311111: U4 spliceosomal RNA [K14278]
  141311113: U4 spliceosomal RNA [K14278]
  141311114: U4 spliceosomal RNA [K14278]
  141311115: U4 spliceosomal RNA [K14278]
  141311116: U4 spliceosomal RNA [K14278]
  141311117: U4 spliceosomal RNA [K14278]
  141311118: U4 spliceosomal RNA [K14278]
  141311120: U4 spliceosomal RNA [K14278]
  141311121: U4 spliceosomal RNA [K14278]
  141311122: U4 spliceosomal RNA [K14278]
  141311124: U4 spliceosomal RNA [K14278]
  141311125: U4 spliceosomal RNA [K14278]
  141311126: U4 spliceosomal RNA [K14278]
  141311127: U4 spliceosomal RNA [K14278]
  141311128: U4 spliceosomal RNA [K14278]
  141311129: U4 spliceosomal RNA [K14278]
  141311130: U4 spliceosomal RNA [K14278]
  141311132: U4 spliceosomal RNA [K14278]
  141311133: U4 spliceosomal RNA [K14278]
  141311135: U4 spliceosomal RNA [K14278]
  141311136: U4 spliceosomal RNA [K14278]
  141311137: U4 spliceosomal RNA [K14278]
  141311138: U4 spliceosomal RNA [K14278]
  141311139: U4 spliceosomal RNA [K14278]
  141311140: U4 spliceosomal RNA [K14278]
  141311141: U4 spliceosomal RNA [K14278]
  141311142: U4 spliceosomal RNA [K14278]
  141311144: U4 spliceosomal RNA [K14278]
  141311146: U4 spliceosomal RNA [K14278]
  141311147: U4 spliceosomal RNA [K14278]
  141311148: U4 spliceosomal RNA [K14278]
  141311149: U4 spliceosomal RNA [K14278]
  141311150: U4 spliceosomal RNA [K14278]
  141311151: U4 spliceosomal RNA [K14278]
  141311152: U4 spliceosomal RNA [K14278]
  141311153: U4 spliceosomal RNA [K14278]
  141311154: U4 spliceosomal RNA [K14278]
  141311157: U4 spliceosomal RNA [K14278]
  141311158: U4 spliceosomal RNA [K14278]
  141312771: U4 spliceosomal RNA [K14278]
  141312772: U4 spliceosomal RNA [K14278]
  141312773: U4 spliceosomal RNA [K14278]
  141312774: U4 spliceosomal RNA [K14278]
  141312775: U4 spliceosomal RNA [K14278]
  141312776: U4 spliceosomal RNA [K14278]
  141312777: U4 spliceosomal RNA [K14278]
  141312788: U4 spliceosomal RNA [K14278]
  141312800: U4 spliceosomal RNA [K14278]
  141312813: U4 spliceosomal RNA [K14278]
  141312814: U4 spliceosomal RNA [K14278]
  141312815: U4 spliceosomal RNA [K14278]
  141312816: U4 spliceosomal RNA [K14278]
  141312817: U4 spliceosomal RNA [K14278]
  141312818: U4 spliceosomal RNA [K14278]
  141312819: U4 spliceosomal RNA [K14278]
  141312821: U4 spliceosomal RNA [K14278]
  141312822: U4 spliceosomal RNA [K14278]
  141312824: U4 spliceosomal RNA [K14278]
  141312825: U4 spliceosomal RNA [K14278]
  141312826: U4 spliceosomal RNA [K14278]
  141312827: U4 spliceosomal RNA [K14278]
  141312828: U4 spliceosomal RNA [K14278]
  141312829: U4 spliceosomal RNA [K14278]
  141312830: U4 spliceosomal RNA [K14278]
  141312831: U4 spliceosomal RNA [K14278]
  141312832: U4 spliceosomal RNA [K14278]
  141312833: U4 spliceosomal RNA [K14278]
  141312835: U4 spliceosomal RNA [K14278]
  141312836: U4 spliceosomal RNA [K14278]
  141312837: U4 spliceosomal RNA [K14278]
  141312838: U4 spliceosomal RNA [K14278]
  141312839: U4 spliceosomal RNA [K14278]
  141312840: U4 spliceosomal RNA [K14278]
  141312841: U4 spliceosomal RNA [K14278]
  141312842: U4 spliceosomal RNA [K14278]
  141312843: U4 spliceosomal RNA [K14278]
  141312844: U4 spliceosomal RNA [K14278]
  141312846: U4 spliceosomal RNA [K14278]
  141312847: U4 spliceosomal RNA [K14278]
  141312848: U4 spliceosomal RNA [K14278]
  141312849: U4 spliceosomal RNA [K14278]
  141312850: U4 spliceosomal RNA [K14278]
  141312851: U4 spliceosomal RNA [K14278]
  141312852: U4 spliceosomal RNA [K14278]
  141312853: U4 spliceosomal RNA [K14278]
  141312854: U4 spliceosomal RNA [K14278]
  141312855: U4 spliceosomal RNA [K14278]
  141312857: U4 spliceosomal RNA [K14278]
  141312858: U4 spliceosomal RNA [K14278]
  141312859: U4 spliceosomal RNA [K14278]
  141312860: U4 spliceosomal RNA [K14278]
  141312861: U4 spliceosomal RNA [K14278]
  141312862: U4 spliceosomal RNA [K14278]
  141313947: U4 spliceosomal RNA [K14278]
  141313948: U4 spliceosomal RNA [K14278]
  141313949: U4 spliceosomal RNA [K14278]
  141313950: U4 spliceosomal RNA [K14278]
  141313951: U4 spliceosomal RNA [K14278]
  141313952: U4 spliceosomal RNA [K14278]
  141313953: U4 spliceosomal RNA [K14278]
  141313956: U4 spliceosomal RNA [K14278]
  141313957: U4 spliceosomal RNA [K14278]
  141313958: U4 spliceosomal RNA [K14278]
  141313959: U4 spliceosomal RNA [K14278]
  141313960: U4 spliceosomal RNA [K14278]
  141313962: U4 spliceosomal RNA [K14278]
  141313963: U4 spliceosomal RNA [K14278]
  141313964: U4 spliceosomal RNA [K14278]
  141313966: U4 spliceosomal RNA [K14278]
  141313967: U4 spliceosomal RNA [K14278]
  141313969: U4 spliceosomal RNA [K14278]
  141313970: U4 spliceosomal RNA [K14278]
  141313971: U4 spliceosomal RNA [K14278]
  141313972: U4 spliceosomal RNA [K14278]
  141313973: U4 spliceosomal RNA [K14278]
  141313974: U4 spliceosomal RNA [K14278]
  141313975: U4 spliceosomal RNA [K14278]
  141313977: U4 spliceosomal RNA [K14278]
  141313978: U4 spliceosomal RNA [K14278]
  141313979: U4 spliceosomal RNA [K14278]
  141313981: U4 spliceosomal RNA [K14278]
  141313982: U4 spliceosomal RNA [K14278]
  141313983: U4 spliceosomal RNA [K14278]
  141313984: U4 spliceosomal RNA [K14278]
  141313985: U4 spliceosomal RNA [K14278]
  141313986: U4 spliceosomal RNA [K14278]
  141313988: U4 spliceosomal RNA [K14278]
  141313989: U4 spliceosomal RNA [K14278]
  141313990: U4 spliceosomal RNA [K14278]
  141313991: U4 spliceosomal RNA [K14278]
  141313993: U4 spliceosomal RNA [K14278]
  141313994: U4 spliceosomal RNA [K14278]
  141313995: U4 spliceosomal RNA [K14278]
  141313996: U4 spliceosomal RNA [K14278]
  141313997: U4 spliceosomal RNA [K14278]
  141313999: U4 spliceosomal RNA [K14278]
  141314000: U4 spliceosomal RNA [K14278]
  141314001: U4 spliceosomal RNA [K14278]
  141314002: U4 spliceosomal RNA [K14278]
  141314003: U4 spliceosomal RNA [K14278]
  141314005: U4 spliceosomal RNA [K14278]
  141314006: U4 spliceosomal RNA [K14278]
  141314580: U4 spliceosomal RNA [K14278]
  141314581: U4 spliceosomal RNA [K14278]
  141314582: U4 spliceosomal RNA [K14278]
  141314583: U4 spliceosomal RNA [K14278]
  141314584: U4 spliceosomal RNA [K14278]
  141314585: U4 spliceosomal RNA [K14278]
  141315270: U4 spliceosomal RNA [K14278]
  141315272: U4 spliceosomal RNA [K14278]
  141315273: U4 spliceosomal RNA [K14278]
  141315274: U4 spliceosomal RNA [K14278]
  141315275: U4 spliceosomal RNA [K14278]
  141315276: U4 spliceosomal RNA [K14278]
  141315277: U4 spliceosomal RNA [K14278]
  141315278: U4 spliceosomal RNA [K14278]
  141315280: U4 spliceosomal RNA [K14278]
  141315281: U4 spliceosomal RNA [K14278]
  141315831: U4 spliceosomal RNA [K14278]
  141315832: U4 spliceosomal RNA [K14278]
  141315833: U4 spliceosomal RNA [K14278]
  141315834: U4 spliceosomal RNA [K14278]
  141315836: U4 spliceosomal RNA [K14278]
  141315837: U4 spliceosomal RNA [K14278]
  141315838: U4 spliceosomal RNA [K14278]
  141315839: U4 spliceosomal RNA [K14278]
  141315840: U4 spliceosomal RNA [K14278]
  141315841: U4 spliceosomal RNA [K14278]
  141315842: U4 spliceosomal RNA [K14278]
  141315843: U4 spliceosomal RNA [K14278]
  141315844: U4 spliceosomal RNA [K14278]
  141315845: U4 spliceosomal RNA [K14278]
  141315847: U4 spliceosomal RNA [K14278]
  141315848: U4 spliceosomal RNA [K14278]
  141315849: U4 spliceosomal RNA [K14278]
  141315850: U4 spliceosomal RNA [K14278]
  141316506: U4 spliceosomal RNA [K14278]
  141316507: U4 spliceosomal RNA [K14278]
  141316508: U4 spliceosomal RNA [K14278]
  141316509: U4 spliceosomal RNA [K14278]
  141316510: U4 spliceosomal RNA [K14278]
  141316512: U4 spliceosomal RNA [K14278]
  141316513: U4 spliceosomal RNA [K14278]
  141316514: U4 spliceosomal RNA [K14278]
  141316515: U4 spliceosomal RNA [K14278]
  141316516: U4 spliceosomal RNA [K14278]
  141316517: U4 spliceosomal RNA [K14278]
  141316518: U4 spliceosomal RNA [K14278]
  141316519: U4 spliceosomal RNA [K14278]
  141316520: U4 spliceosomal RNA [K14278]
  141316521: U4 spliceosomal RNA [K14278]
  141316523: U4 spliceosomal RNA [K14278]
  141316524: U4 spliceosomal RNA [K14278]
  141316712: U4 spliceosomal RNA [K14278]
  141316713: U4 spliceosomal RNA [K14278]
  141316714: U4 spliceosomal RNA [K14278]
  141316715: U4 spliceosomal RNA [K14278]
  141316716: U4 spliceosomal RNA [K14278]
  141316717: U4 spliceosomal RNA [K14278]
  141316719: U4 spliceosomal RNA [K14278]
  141316720: U4 spliceosomal RNA [K14278]
  141316722: U4 spliceosomal RNA [K14278]
  141316723: U4 spliceosomal RNA [K14278]
  141316724: U4 spliceosomal RNA [K14278]
  141316725: U4 spliceosomal RNA [K14278]
  141316726: U4 spliceosomal RNA [K14278]
  141316727: U4 spliceosomal RNA [K14278]
  141326987: U4 spliceosomal RNA [K14278]
  141326988: U4 spliceosomal RNA [K14278]
  141326989: U4 spliceosomal RNA [K14278]
  141326990: U4 spliceosomal RNA [K14278]
  141326992: U4 spliceosomal RNA [K14278]
  141326993: U4 spliceosomal RNA [K14278]
  141326994: U4 spliceosomal RNA [K14278]
  141326995: U4 spliceosomal RNA [K14278]
  141326996: U4 spliceosomal RNA [K14278]
  141326997: U4 spliceosomal RNA [K14278]
  141326998: U4 spliceosomal RNA [K14278]
  141326999: U4 spliceosomal RNA [K14278]
  141327000: U4 spliceosomal RNA [K14278]
  141327002: U4 spliceosomal RNA [K14278]
  141327004: U4 spliceosomal RNA [K14278]
  141327005: U4 spliceosomal RNA [K14278]
  141327006: U4 spliceosomal RNA [K14278]
  141327007: U4 spliceosomal RNA [K14278]
  141327008: U4 spliceosomal RNA [K14278]
  141327009: U4 spliceosomal RNA [K14278]
  141327010: U4 spliceosomal RNA [K14278]
  141327011: U4 spliceosomal RNA [K14278]
  141327012: U4 spliceosomal RNA [K14278]
  141327013: U4 spliceosomal RNA [K14278]
  141327015: U4 spliceosomal RNA [K14278]
  141327016: U4 spliceosomal RNA [K14278]
  141327018: U4 spliceosomal RNA [K14278]
  141327019: U4 spliceosomal RNA [K14278]
  141327020: U4 spliceosomal RNA [K14278]
  141327022: U4 spliceosomal RNA [K14278]
  141327023: U4 spliceosomal RNA [K14278]
  141327024: U4 spliceosomal RNA [K14278]
  141327025: U4 spliceosomal RNA [K14278]
  141327026: U4 spliceosomal RNA [K14278]
  141327028: U4 spliceosomal RNA [K14278]
  141327029: U4 spliceosomal RNA [K14278]
  141327030: U4 spliceosomal RNA [K14278]
  141327031: U4 spliceosomal RNA [K14278]
  141327032: U4 spliceosomal RNA [K14278]
  141327034: U4 spliceosomal RNA [K14278]
  141327035: U4 spliceosomal RNA [K14278]
  141327036: U4 spliceosomal RNA [K14278]
  141327037: U4 spliceosomal RNA [K14278]
  141327038: U4 spliceosomal RNA [K14278]
  141327040: U4 spliceosomal RNA [K14278]
  141327041: U4 spliceosomal RNA [K14278]
  141327042: U4 spliceosomal RNA [K14278]
  141327043: U4 spliceosomal RNA [K14278]
  141327044: U4 spliceosomal RNA [K14278]
  141327045: U4 spliceosomal RNA [K14278]
  141327046: U4 spliceosomal RNA [K14278]
  141327047: U4 spliceosomal RNA [K14278]
  141327048: U4 spliceosomal RNA [K14278]
  141327050: U4 spliceosomal RNA [K14278]
  141327052: U4 spliceosomal RNA [K14278]
  141327053: U4 spliceosomal RNA [K14278]
  141327054: U4 spliceosomal RNA [K14278]
  141327055: U4 spliceosomal RNA [K14278]
  141327056: U4 spliceosomal RNA [K14278]
  141327058: U4 spliceosomal RNA [K14278]
  141327059: U4 spliceosomal RNA [K14278]
  141327060: U4 spliceosomal RNA [K14278]
  141327061: U4 spliceosomal RNA [K14278]
  141327063: U4 spliceosomal RNA [K14278]
  141327064: U4 spliceosomal RNA [K14278]
  141327066: U4 spliceosomal RNA [K14278]
  141327067: U4 spliceosomal RNA [K14278]
  141327068: U4 spliceosomal RNA [K14278]
  141327069: U4 spliceosomal RNA [K14278]
  141327070: U4 spliceosomal RNA [K14278]
  141327071: U4 spliceosomal RNA [K14278]
  141327072: U4 spliceosomal RNA [K14278]
  141327073: U4 spliceosomal RNA [K14278]
  141327075: U4 spliceosomal RNA [K14278]
  141327076: U4 spliceosomal RNA [K14278]
  141327077: U4 spliceosomal RNA [K14278]
  141327078: U4 spliceosomal RNA [K14278]
  141327079: U4 spliceosomal RNA [K14278]
  141327080: U4 spliceosomal RNA [K14278]
  141327082: U4 spliceosomal RNA [K14278]
  141327083: U4 spliceosomal RNA [K14278]
  141327084: U4 spliceosomal RNA [K14278]
  141327085: U4 spliceosomal RNA [K14278]
  141327087: U4 spliceosomal RNA [K14278]
  141327088: U4 spliceosomal RNA [K14278]
  141327089: U4 spliceosomal RNA [K14278]
  141327090: U4 spliceosomal RNA [K14278]
  141327091: U4 spliceosomal RNA [K14278]
  141327092: U4 spliceosomal RNA [K14278]
  141327093: U4 spliceosomal RNA [K14278]
  141327094: U4 spliceosomal RNA [K14278]
  141327095: U4 spliceosomal RNA [K14278]
  141327096: U4 spliceosomal RNA [K14278]
  141327099: U4 spliceosomal RNA [K14278]
  141327100: U4 spliceosomal RNA [K14278]
  141327101: U4 spliceosomal RNA [K14278]
  141327102: U4 spliceosomal RNA [K14278]
  141327103: U4 spliceosomal RNA [K14278]
  141327104: U4 spliceosomal RNA [K14278]
  141327105: U4 spliceosomal RNA [K14278]
  141327106: U4 spliceosomal RNA [K14278]
  141334205: U4 spliceosomal RNA [K14278]
  141334206: U4 spliceosomal RNA [K14278]
  141339440: U4 spliceosomal RNA [K14278]
  141339441: U4 spliceosomal RNA [K14278]
  141339442: U4 spliceosomal RNA [K14278]
  141339444: U4 spliceosomal RNA [K14278]
  141348681: U4 spliceosomal RNA [K14278]
  141348689: U4 spliceosomal RNA [K14278]
  141348696: U4 spliceosomal RNA [K14278]
  141348703: U4 spliceosomal RNA [K14278]
  141348716: U4 spliceosomal RNA [K14278]
  141348724: U4 spliceosomal RNA [K14278]
  141348731: U4 spliceosomal RNA [K14278]
  141348736: U4 spliceosomal RNA [K14278]
  141348740: U4 spliceosomal RNA [K14278]
  141348746: U4 spliceosomal RNA [K14278]
  141348753: U4 spliceosomal RNA [K14278]
  141348761: U4 spliceosomal RNA [K14278]
  141348766: U4 spliceosomal RNA [K14278]
  141348771: U4 spliceosomal RNA [K14278]
  141348785: U4 spliceosomal RNA [K14278]
  141348791: U4 spliceosomal RNA [K14278]
  141348798: U4 spliceosomal RNA [K14278]
  141348804: U4 spliceosomal RNA [K14278]
  141348809: U4 spliceosomal RNA [K14278]
  141348817: U4 spliceosomal RNA [K14278]
  141348821: U4 spliceosomal RNA [K14278]
  141348826: U4 spliceosomal RNA [K14278]
  141348833: U4 spliceosomal RNA [K14278]
  141348838: U4 spliceosomal RNA [K14278]
  141348849: U4 spliceosomal RNA [K14278]
  141348853: U4 spliceosomal RNA [K14278]
  141348859: U4 spliceosomal RNA [K14278]
  141348865: U4 spliceosomal RNA [K14278]
  141348872: U4 spliceosomal RNA [K14278]
  141348879: U4 spliceosomal RNA [K14278]
  141348885: U4 spliceosomal RNA [K14278]
  141348892: U4 spliceosomal RNA [K14278]
  141348897: U4 spliceosomal RNA [K14278]
  141348904: U4 spliceosomal RNA [K14278]
  141348917: U4 spliceosomal RNA [K14278]
  141348922: U4 spliceosomal RNA [K14278]
  141348929: U4 spliceosomal RNA [K14278]
  141283866: U5 spliceosomal RNA [K14279]
  141283867: U5 spliceosomal RNA [K14279]
  141283868: U5 spliceosomal RNA [K14279]
  141283870: U5 spliceosomal RNA [K14279]
  141283871: U5 spliceosomal RNA [K14279]
  141283872: U5 spliceosomal RNA [K14279]
  141283873: U5 spliceosomal RNA [K14279]
  141283874: U5 spliceosomal RNA [K14279]
  141283875: U5 spliceosomal RNA [K14279]
  141283876: U5 spliceosomal RNA [K14279]
  141283877: U5 spliceosomal RNA [K14279]
  141283878: U5 spliceosomal RNA [K14279]
  141283879: U5 spliceosomal RNA [K14279]
  141283881: U5 spliceosomal RNA [K14279]
  141283882: U5 spliceosomal RNA [K14279]
  141283883: U5 spliceosomal RNA [K14279]
  141283884: U5 spliceosomal RNA [K14279]
  141283885: U5 spliceosomal RNA [K14279]
  141283886: U5 spliceosomal RNA [K14279]
  141283887: U5 spliceosomal RNA [K14279]
  141283888: U5 spliceosomal RNA [K14279]
  141283889: U5 spliceosomal RNA [K14279]
  141283890: U5 spliceosomal RNA [K14279]
  141283892: U5 spliceosomal RNA [K14279]
  141283893: U5 spliceosomal RNA [K14279]
  141283894: U5 spliceosomal RNA [K14279]
  141283895: U5 spliceosomal RNA [K14279]
  141283896: U5 spliceosomal RNA [K14279]
  141283897: U5 spliceosomal RNA [K14279]
  141283898: U5 spliceosomal RNA [K14279]
  141283899: U5 spliceosomal RNA [K14279]
  141283900: U5 spliceosomal RNA [K14279]
  141283901: U5 spliceosomal RNA [K14279]
  141283903: U5 spliceosomal RNA [K14279]
  141283904: U5 spliceosomal RNA [K14279]
  141283905: U5 spliceosomal RNA [K14279]
  141283906: U5 spliceosomal RNA [K14279]
  141283907: U5 spliceosomal RNA [K14279]
  141283908: U5 spliceosomal RNA [K14279]
  141283909: U5 spliceosomal RNA [K14279]
  141283910: U5 spliceosomal RNA [K14279]
  141283911: U5 spliceosomal RNA [K14279]
  141283941: U5 spliceosomal RNA [K14279]
  141283942: U5 spliceosomal RNA [K14279]
  141283943: U5 spliceosomal RNA [K14279]
  141283944: U5 spliceosomal RNA [K14279]
  141283945: U5 spliceosomal RNA [K14279]
  141283947: U5 spliceosomal RNA [K14279]
  141283948: U5 spliceosomal RNA [K14279]
  141283949: U5 spliceosomal RNA [K14279]
  141283950: U5 spliceosomal RNA [K14279]
  141283951: U5 spliceosomal RNA [K14279]
  141283952: U5 spliceosomal RNA [K14279]
  141283953: U5 spliceosomal RNA [K14279]
  141283954: U5 spliceosomal RNA [K14279]
  141283955: U5 spliceosomal RNA [K14279]
  141283956: U5 spliceosomal RNA [K14279]
  141283958: U5 spliceosomal RNA [K14279]
  141283959: U5 spliceosomal RNA [K14279]
  141283960: U5 spliceosomal RNA [K14279]
  141283961: U5 spliceosomal RNA [K14279]
  141283962: U5 spliceosomal RNA [K14279]
  141283963: U5 spliceosomal RNA [K14279]
  141283964: U5 spliceosomal RNA [K14279]
  141283965: U5 spliceosomal RNA [K14279]
  141283966: U5 spliceosomal RNA [K14279]
  141283967: U5 spliceosomal RNA [K14279]
  141283969: U5 spliceosomal RNA [K14279]
  141283970: U5 spliceosomal RNA [K14279]
  141283971: U5 spliceosomal RNA [K14279]
  141283972: U5 spliceosomal RNA [K14279]
  141283973: U5 spliceosomal RNA [K14279]
  141283974: U5 spliceosomal RNA [K14279]
  141283975: U5 spliceosomal RNA [K14279]
  141283976: U5 spliceosomal RNA [K14279]
  141283977: U5 spliceosomal RNA [K14279]
  141283978: U5 spliceosomal RNA [K14279]
  141285635: U5 spliceosomal RNA [K14279]
  141285637: U5 spliceosomal RNA [K14279]
  141285638: U5 spliceosomal RNA [K14279]
  141285639: U5 spliceosomal RNA [K14279]
  141285640: U5 spliceosomal RNA [K14279]
  141285641: U5 spliceosomal RNA [K14279]
  141285642: U5 spliceosomal RNA [K14279]
  141285643: U5 spliceosomal RNA [K14279]

Name of this pathway: Spliceosome - Garra rufa (doctor fish)
KEGG pathway grf03040
